1914243.6 (emmamglass/ProbioticsAndWomensHealth), a genome-scale metabolic model of Citrobacter europaeus: subsystems with one or two reactions
The model file names no subsystems; reactions are grouped by the subsystem or pathway that their identifiers have in BiGG, VMH, KEGG or MetaCyc, so a group may be only a fragment of its pathway.
Identifiers like kphy:AOZ06_24390 are KEGG genes, often of other species, which seem to stand in for this genome's matching genes.

Caprolactam degradation
- 2-Oxepanone + H2O -> 6-Hydroxyhexanoate + H+ in the cytosol. epsilon-Caprolactone lactonohydrolase (EC 3.1.1.-, 3.1.1.17), encoded by kphy:AOZ06_24390 or xhr:XJ27_10960 or psl:Psta_4204 or palg:HFP57_06675 or aid:CTZ23_00565 or lmoi:VV02_16325 or lmoi:VV02_08280.
- N-Cyclohexylformamide + H+ <-> Cyclohexyl isocyanide + H2O in the cytosol. N-cyclohexylformamide hydro-lyase (EC 4.2.1.103), encoded by paea:R70723_13135 or sqz:FQU76_29230 or htr:EPV75_06285.

Biosynthesis of siderophore group nonribosomal peptides
- H2O + Isochorismate <-> Pyruvate + 2,3-Dihydroxy-2,3-dihydrobenzoate in the cytosol. Isochorismate pyruvate-hydrolase (EC 3.3.2.1), encoded by cbra:A6J81_10120.
- 2,3-Dihydroxy-2,3-dihydrobenzoate + NAD -> 2,3-Dihydroxybenzoate + NADH + H+ in the cytosol. (2S,3S)-2,3-dihydro-2,3-dihydroxybenzoate:NAD+ oxidoreductase (EC 1.3.1.28), encoded by cbra:A6J81_10115.

Arachidonic acid metabolism
- 2 GSH + 15(S)-HPETE -> Oxidized glutathione + 15(S)-HETE + H2O in the cytosol. Glutathione: 15-HPETE oxidoreductase (EC 1.11.1.9), encoded by cbra:A6J81_02850 or cbra:A6J81_03280.
- 5(S)-HPETE + 2 GSH -> 5-HETE + H2O + Oxidized glutathione in the cytosol. Glutathione: 5-HPETE oxidoreductase (EC 1.11.1.9), encoded by cbra:A6J81_02850 or cbra:A6J81_03280.

superpathway of seleno-compound metabolism
- O-Acetyl-L-serine + Selenide <-> Selenocysteine + Acetate in the cytosol. O3-Acetyl-L-serine acetate-lyase (adding hydrogen sulfide) (EC 2.5.1.47), encoded by cbra:A6J81_24250 or pfla:Pflav_073950 or cbra:A6J81_10970.

molybdenum cofactor biosynthesis
- Molybdopterin + ATP <-> 5'-O-{[({[(5aR,8R,9aR)-2-amino-4-oxo-6-sulfanyl-7-sulfido-3,5,5a,8,9a,10-hexahydro-4H-pyrano[3,2-g]pteridin-8-yl]methoxy}phosphinato)oxy]phosphinato}adenosine + PPi in the cytosol. ATP:molybdopterin adenylyltransferase (EC 2.7.7.75), encoded by rpne:NCTC8284_03738 or cbra:A6J81_09075 or cbra:A6J81_13405.
- Molybdate + 5'-O-{[({[(5aR,8R,9aR)-2-amino-4-oxo-6-sulfanyl-7-sulfido-3,5,5a,8,9a,10-hexahydro-4H-pyrano[3,2-g]pteridin-8-yl]methoxy}phosphinato)oxy]phosphinato}adenosine + H+ <-> Mo-molybdopterin + H2O + AMP in the cytosol. Adenylyl-Molybdopterin:Molybdate Molybdate Transferase (Amp-Forming) (EC 2.10.1.1), encoded by lxl:KDY119_02433 or iva:Isova_2221 or ssal:SPISAL_00235 or asr:WL1483_2535 or cbra:A6J81_08845 or aai:AARI_04680.

superpathway of (Kdo)2-lipid A biosynthesis
- D-Ribulose5-phosphate <-> D-Arabinose5-phosphate in the cytosol. D-Arabinose-5-Phosphate Aldose-Ketose-Isomerase (EC 5.3.1.13), encoded by cfd:CFNIH1_00545 or cbra:A6J81_19870 or lmt:LMRG_00183.

Naphthalene degradation
- (2-Naphthyl)methanol + NAD <-> 2-Naphthaldehyde + NADH + H+ in the cytosol. Alcohol:Nad+ Oxidoreductase (EC 1.1.1.1), encoded by bpt:Bpet3517 or reh:H16_B1699 or cbra:A6J81_04770 or trb:HB776_05105 or ome:OLMES_4058 or snz:DC008_01095 or cif:AL515_02150 or cbra:A6J81_17990 or hya:HY04AAS1_1631 or cbra:A6J81_05800.
- 1-Naphthalenemethanol + NAD <-> 1-Naphthaldehyde + NADH + H+ in the cytosol. 1-Hydroxymethylnaphthalene:Nad+ Oxidoreductase (EC 1.1.1.1), encoded by bpt:Bpet3517 or reh:H16_B1699 or cbra:A6J81_04770 or trb:HB776_05105 or ome:OLMES_4058 or snz:DC008_01095 or cif:AL515_02150 or cbra:A6J81_17990 or hya:HY04AAS1_1631 or cbra:A6J81_05800.

Retinol metabolism
- Retinol + NAD <-> Retinal + NADH + H+ in the cytosol. Retinol Dehydrogenase (EC 1.1.1.1, 1.1.1.105), encoded by bpt:Bpet3517 or reh:H16_B1699 or cbra:A6J81_04770 or trb:HB776_05105 or snz:DC008_01095 or cif:AL515_02150 or hya:HY04AAS1_1631 or paru:CYR75_05220.

Glycosphingolipid biosynthesis - ganglio series
- GM2 + H2O <-> N-Acetyl-beta-D-galactosamine + GM3 in the cytosol. N-Acetyl-D-galactosaminyl-(N-acetylneuraminyl)-D-galactosyl-D- glucosylceramide N-acetylhexosaminohydrolase (EC 3.2.1.52), encoded by erm:EYR00_13265.

D-Alanine metabolism
- L-Alanine <-> D-Alanine in the cytosol. ALAR (EC 5.1.1.1), encoded by cbra:A6J81_15335 or rrs:RoseRS_2559 or cbra:A6J81_06270.
- ATP + 2 D-Alanine -> ADP + Phosphate + H+ + Ala-Ala in the cytosol. ALAALAr (EC 6.3.2.4), encoded by cbra:A6J81_11360 or cbra:A6J81_12920 or gme:Gmet_0415.

pyruvate fermentation to acetate and lactate I
- NAD + CoA + Pyruvate <-> NADH + CO2 + Acetyl-CoA in the cytosol. Pyruvate Dehydrogenase (EC 1.2.1.-, 1.2.1.M10, 1.2.4.1), encoded by cbra:A6J81_12810 or cbra:A6J81_12805 or cbra:A6J81_12800.

beta-alanine biosynthesis II
- ATP + CoA + Propionate -> PPi + AMP + H+ + Propionyl-CoA in the cytosol. Propionate--Coa Ligase (EC 6.2.1.1, 6.2.1.17), encoded by lok:Loa_02491 or hyb:Q5W_03760 or cbra:A6J81_15220 or cbra:A6J81_11545.

enterobacterial common antigen biosynthesis
- UDP-N-acetylglucosamine + Undecaprenylphosphate <-> Undecaprenyl diphospho N-acetyl-glucosamine + UMP in the cytosol. Udp-N-Acetyl-D-Glucosamine:Undecaprenyl-Phosphate N-Acetyl-D-Glucosamine Phosphotransferase (EC 2.7.8.33), encoded by cie:AN232_04080 or gur:Gura_3046.

Kdo transfer to lipid IVA III (Chlamydia)
- CMP-KDO + kdo2-lipid iva <-> Kdo3-lipid IVA + CMP + H+ in the cytosol. Cmp-3-Deoxy-D-Manno-Oct-2-Ulosonate:(Kdo)2-Lipid Iva 3-Deoxy-D-Manno-Oct-2-Ulosonate Transferase [(2->8) Glycosidic Bond-Forming] (EC 2.4.99.14), encoded by cbra:A6J81_17790 or hhl:Halha_2401 or hor:Hore_18890.

superpathway of cytosolic glycolysis (plants), pyruvate dehydrogenase and TCA cycle
- NAD + CoA + 2-Oxoglutarate <-> NADH + CO2 + Succinyl-CoA in the cytosol. 2-Oxoglutarate dehydrogenase complex (EC 1.2.1.M9, 1.2.4.2, 1.8.1.4), encoded by cbra:A6J81_09450 or cbra:A6J81_09455 or cbra:A6J81_12800.

citrate lyase activation
- ATP + Dephospho-CoA <-> 2'-(5''-triphosphoribosyl)-3'-dephospho-CoA + Adenine in the cytosol. Atp:3'-Dephospho-Coa 5-Triphosphoribosyltransferase (EC 2.4.2.52, 2.7.8.25), encoded by auh:AWM75_07060 or gle:CJD39_02820 or cbra:A6J81_10000.

Ethylbenzene degradation
- Benzoyl acetyl-CoA + CoA <-> Benzoyl-CoA + Acetyl-CoA in the cytosol. R05506 (EC 2.3.1.-, 2.3.1.16), encoded by cbra:A6J81_24530 or cbra:A6J81_16580.

cyanate degradation
- H+ + H2CO3 <-> H2O + CO2 in the cytosol. Carbonic acid hydro-lyase (EC 4.2.1.1), encoded by sur:STAUR_2177 or app:CAP2UW1_4334 or cyo:CD187_02260 or cbra:A6J81_23075 or asip:AQUSIP_11000 or cbra:A6J81_12740.

Steroid hormone biosynthesis
- Estrone 3-sulfate + H2O -> Estrone + Sulfate + H+ in the cytosol. Estrone 3-sulfate sulfohydrolase (EC 3.1.6.1, 3.1.6.2), encoded by hrr:HZS55_14625 or gim:F1728_19830 or pcay:FRD00_07775 or vir:X953_15095.

unsaturated, even numbered fatty acid beta-oxidation
- 3-Hydroxybutanoyl-CoA <-> H2O + Crotonyl-CoA in the cytosol. Atech2 (EC 4.2.1.119, 4.2.1.17, 4.2.1.55), encoded by dex:HWD60_13890.

N-Glycan biosynthesis
- Dolichyl phosphate + H+ + GDP-mannose <-> Dolichyl phosphate D-mannose + GDP in the cytosol. GDPmannose:dolichyl-phosphate O-beta-D-mannosyltransferase (EC 2.4.1.83), encoded by tac:Ta0760.

acetyl-CoA fermentation to butanoate II
- 3-Hydroxybutanoyl-CoA + NADP <-> NADPH + H+ + Acetoacetyl-CoA in the cytosol. (S)-3-Hydroxybutanoyl-CoA:NADP+ oxidoreductase (EC 1.1.1.157, 1.1.1.36), encoded by cbra:A6J81_04325.

lactose degradation II
- 3-Ketolactose + H2O <-> 3-Keto-beta-D-galactose + beta-D-Glucose in the cytosol. 3-Ketolactose Hydrolase (EC 3.2.1.23), encoded by kpnk:BN49_2708 or grc:GI584_08315 or lrs:PX52LOC_03356 or cbra:A6J81_11525.

glycerol degradation V
- Phosphoenolpyruvate + Glycerone -> Pyruvate + Glycerone-phosphate in the cytosol. Phosphoenolpyruvate:glycerone phosphotransferase (EC 2.7.1.121), encoded by cbra:A6J81_06200 or alf:CFBP5473_16445 or cbra:A6J81_06190 or frp:AX769_12110 or lne:FZC33_06400 or cfi:Celf_1487 or cbra:A6J81_06195.

Styrene degradation
- Acrylamide + H2O -> Acrylate + NH3 in the cytosol. Acrylamidase (EC 3.5.1.4), encoded by vei:Veis_0353 or lagg:B0E33_10030.

Carbon fixation pathways in prokaryotes
- NADP + Propionyl-CoA <-> NADPH + H+ + Acrylyl-CoA in the cytosol. Propanoyl-Coa:Nadp+ 2-Oxidoreductase, Nucleus (EC 1.3.1.-, 1.3.1.84), encoded by msd:MYSTI_03692 or cbra:A6J81_19605.

polymyxin resistance
- H2O + Undecaprenyl phosphate alpha-L-Ara4FN <-> Undecaprenyl phosphate alpha-L-Ara4N + Formate in the cytosol. 4-Deoxy-4-Formamido-L-Arabinose-Phosphoundecaprenol Amidohydrolase (EC 3.5.1.-), encoded by cbra:A6J81_24920.

Phosphonate and phosphinate metabolism
- Demethylphosphinothricin + Acetyl-CoA <-> N-Adpt + CoA + H+ in the cytosol. acetyl-CoA:demethylphosphinothricin N-acetyltransferase (EC 2.3.1.-, 2.3.1.183), encoded by ag:CAA35093 or sxi:SXIM_43020.
- 2-Trimethylaminoethylphosphonate + CTP <-> CMP-2-trimethylaminoethylphosphonate + PPi + H+ in the cytosol. CTP:choline-phosphate cytidylyltransferase (EC 2.7.7.15), encoded by cbra:A6J81_12100.

benzoyl-CoA degradation I (aerobic)
- NADPH + O2 + H+ + Benzoyl-CoA -> 2,3-Dihydro-2,3-dihydroxybenzoyl-CoA + H2O + NADP in the cytosol. Benzoyl-Coa,Nadph:Oxygen Oxidoreductase (2,3-Hydroxylating) (EC 1.14.12.21, 1.14.13.208), encoded by ppk:U875_06790.

4-hydroxyphenylacetate degradation
- 4-Hydroxy-2-ketopimelate <-> Pyruvate + 4-Oxobutanoate in the cytosol. 4-Hydroxy-2-Oxo-Heptandioate Succinate Semialdehyde-Lyase (Pyruvate-Forming) (EC 4.1.2.-, 4.1.2.52), encoded by cbra:A6J81_18520.

D-Arginine and D-ornithine metabolism
- Ornithine <-> D-Ornithine in the cytosol. Ornithine Racemase (EC 5.1.1.10, 5.1.1.12, 5.1.1.9), encoded by six:BSY16_5395.

L-idonate degradation
- L-Idonate + NADP <-> 5-Dehydrogluconate + NADPH + H+ in the cytosol. L-Idonate:NADP oxidoreductase (EC 1.1.1.128, 1.1.1.264), encoded by cfd:CFNIH1_09110.

trehalose degradation I (low osmolarity)
- H2O + Trehalose 6-phosphate <-> beta-D-Glucose + beta-D-Glucose 6-phosphate in the cytosol. R06113 (EC 3.2.1.122, 3.2.1.93), encoded by cbra:A6J81_14145.

Biosynthesis of type II polyketide products
- Plicamycin -> 4'-keto-mithramycin + 2 H+ in the cytosol. R09354, encoded by ag:CAK50787.

ribose phosphorylation
- Ribose <-> beta-D-Ribofuranose in the cytosol. D-Ribose Pyranase (EC 5.-.-.-, 5.4.99.-, 5.4.99.62), encoded by cbra:A6J81_17060.

rubber biosynthesis
- Isopentenyldiphosphate + Farnesyldiphosphate -> trans,trans,cis-Geranylgeranyl diphosphate + PPi + H+ in the cytosol. Farnesyl Diphosphate:Isopentenyl Diphosphate Farnesyl Cistransferase (EC 2.5.1.-), no gene assigned.

type IV lipoteichoic acid biosynthesis (S. pneumoniae)
- Choline [extracellular] <-> Choline [cytosol]. choline transport via diffusion (extracellular to periplasm), no gene assigned.

poly(ribitol phosphate) wall teichoic acid biosynthesis I (B. subtilis)
- Undecaprenyl diphospho N-acetyl-glucosamine + UDP-N-acetyl-D-mannosamine <-> N-Acetyl-beta-D-mannosaminyl-1,4-N-acetyl-D- glucosaminyldiphosphoundecaprenol + UDP in the cytosol. Udp-N-Acetyl-D-Mannosamine:N-Acetyl-Beta-D-Glucosaminyldiphosphoundecaprenol Beta-1,4-N-Acetylmannosaminyltransferase (EC 2.4.1.187), no gene assigned.

nitrate reduction I (denitrification)
- Nitrate [extracellular] + Nitrite [extracellular] <-> Nitrite [cytosol] + Nitrate [cytosol]. Trans-Rxn0-239.Cp, no gene assigned.

iron reduction and absorption
- 2 Fe2+ [extracellular] <-> 2 Fe2+ [cytosol]. RXN-9458.ce, no gene assigned.

9-decynoate biosynthesis
- Decanoate + ATP + ACP <-> PPi + AMP + H+ + Decanoyl-ACP in the cytosol. acyl-[acyl-carrier-protein] synthetase  (n-C10:0) (EC 6.2.1.20), no gene assigned.

mevalonate pathway II (archaea)
- 5-phosphomevalonate + H+ -> Isopentenyl phosphate + H2O + CO2 in the cytosol. phosphomevalonate decarboxylase, no gene assigned.

L-lysine biosynthesis I
- Pyruvate + L-Aspartate4-semialdehyde -> 2 H2O + H+ + Dihydrodipicolinate in the cytosol. Dihydrodipicolinic Acid Synthase (EC 4.2.1.52), no gene assigned.